Organism: Cajanus cajan
Source: PlantRegMap
Method: promoter motif matches that lie in conserved elements or pass the FunTFBS conservation filter

Targets with a functional binding site (FunTFBS) (44):
C.cajan_00077, C.cajan_01282, C.cajan_01701, C.cajan_02932, C.cajan_03113, C.cajan_03763, C.cajan_04305, C.cajan_04567, C.cajan_06251, C.cajan_07466, C.cajan_07682, C.cajan_08277, C.cajan_08285, C.cajan_10152, C.cajan_11860, C.cajan_12980, C.cajan_14416, C.cajan_14597, C.cajan_15443, C.cajan_15607, C.cajan_16301, C.cajan_16579, C.cajan_20143, C.cajan_20415, C.cajan_20474,
C.cajan_20505, C.cajan_22884, C.cajan_25284, C.cajan_25298, C.cajan_27238, C.cajan_28622, C.cajan_28918, C.cajan_33155, C.cajan_34146, C.cajan_34267, C.cajan_35523, C.cajan_36042, C.cajan_38151, C.cajan_40820, C.cajan_42970, C.cajan_43674, C.cajan_43875, C.cajan_46489, C.cajan_48534

Targets with a motif in a conserved element (424):
C.cajan_00196, C.cajan_00228, C.cajan_00348, C.cajan_00369, C.cajan_00390, C.cajan_00592, C.cajan_00646, C.cajan_00649, C.cajan_00892, C.cajan_00957, C.cajan_00976, C.cajan_01056, C.cajan_01304, C.cajan_01313, C.cajan_01477, C.cajan_01541, C.cajan_01578, C.cajan_01760, C.cajan_01836, C.cajan_01980, C.cajan_01992, C.cajan_02211, C.cajan_02471, C.cajan_02497, C.cajan_02639,
C.cajan_02974, C.cajan_02975, C.cajan_03392, C.cajan_03397, C.cajan_03534, C.cajan_03643, C.cajan_03679, C.cajan_03886, C.cajan_04013, C.cajan_04048, C.cajan_04094, C.cajan_04108, C.cajan_04134, C.cajan_04135, C.cajan_04139, C.cajan_04281, C.cajan_04559, C.cajan_04649, C.cajan_04763, C.cajan_04863, C.cajan_04883, C.cajan_05102, C.cajan_05107, C.cajan_05185, C.cajan_05237,
C.cajan_05246, C.cajan_05296, C.cajan_05299, C.cajan_05383, C.cajan_05566, C.cajan_05622, C.cajan_05795, C.cajan_05984, C.cajan_06040, C.cajan_06115, C.cajan_06418, C.cajan_06543, C.cajan_06579, C.cajan_06625, C.cajan_06643, C.cajan_06829, C.cajan_07095, C.cajan_07221, C.cajan_07368, C.cajan_07837, C.cajan_08059, C.cajan_08303, C.cajan_08483, C.cajan_08486, C.cajan_08656,
C.cajan_08705, C.cajan_08713, C.cajan_08829, C.cajan_09090, C.cajan_09145, C.cajan_09251, C.cajan_09311, C.cajan_09343, C.cajan_09456, C.cajan_09467, C.cajan_09541, C.cajan_09551, C.cajan_09568, C.cajan_09569, C.cajan_09591, C.cajan_09593, C.cajan_09646, C.cajan_09753, C.cajan_09904, C.cajan_09930, C.cajan_09966, C.cajan_09978, C.cajan_10199, C.cajan_10459, C.cajan_10486,
C.cajan_10671, C.cajan_10680, C.cajan_10703, C.cajan_10706, C.cajan_10711, C.cajan_10712, C.cajan_10714, C.cajan_10908, C.cajan_10926, C.cajan_11047, C.cajan_11082, C.cajan_11240, C.cajan_11290, C.cajan_11895, C.cajan_11985, C.cajan_12003, C.cajan_12026, C.cajan_12062, C.cajan_12128, C.cajan_12491, C.cajan_12503, C.cajan_12566, C.cajan_12625, C.cajan_12676, C.cajan_12750,
C.cajan_12801, C.cajan_12899, C.cajan_12910, C.cajan_12935, C.cajan_13054, C.cajan_13084, C.cajan_13107, C.cajan_13225, C.cajan_13441, C.cajan_13566, C.cajan_13603, C.cajan_13623, C.cajan_13624, C.cajan_13630, C.cajan_13650, C.cajan_13702, C.cajan_14026, C.cajan_14375, C.cajan_14469, C.cajan_14474, C.cajan_15157, C.cajan_15553, C.cajan_15585, C.cajan_15595, C.cajan_15614,
C.cajan_15679, C.cajan_15899, C.cajan_15921, C.cajan_15980, C.cajan_16056, C.cajan_16122, C.cajan_16143, C.cajan_16383, C.cajan_16668, C.cajan_16709, C.cajan_16901, C.cajan_16993, C.cajan_17016, C.cajan_17057, C.cajan_17066, C.cajan_17103, C.cajan_17166, C.cajan_17178, C.cajan_17180, C.cajan_17244, C.cajan_17245, C.cajan_17291, C.cajan_17385, C.cajan_17386, C.cajan_17878,
C.cajan_17890, C.cajan_17918, C.cajan_18109, C.cajan_18365, C.cajan_18581, C.cajan_18878, C.cajan_19022, C.cajan_19314, C.cajan_19320, C.cajan_19392, C.cajan_19533, C.cajan_19978, C.cajan_20131, C.cajan_20461, C.cajan_20482, C.cajan_20545, C.cajan_20823, C.cajan_20847, C.cajan_20867, C.cajan_20988, C.cajan_21150, C.cajan_21177, C.cajan_21300, C.cajan_21315, C.cajan_21467,
C.cajan_21475, C.cajan_21636, C.cajan_21661, C.cajan_21742, C.cajan_21873, C.cajan_21944, C.cajan_22048, C.cajan_22297, C.cajan_22401, C.cajan_22449, C.cajan_22517, C.cajan_22601, C.cajan_22628, C.cajan_22652, C.cajan_22702, C.cajan_22766, C.cajan_22858, C.cajan_22862, C.cajan_22873, C.cajan_22902, C.cajan_23059, C.cajan_23157, C.cajan_23224, C.cajan_23241, C.cajan_23307,
C.cajan_23323, C.cajan_23464, C.cajan_23467, C.cajan_23468, C.cajan_23483, C.cajan_23489, C.cajan_23502, C.cajan_23520, C.cajan_23615, C.cajan_23800, C.cajan_23918, C.cajan_23927, C.cajan_23962, C.cajan_23990, C.cajan_24008, C.cajan_24020, C.cajan_24349, C.cajan_24355, C.cajan_24396, C.cajan_24646, C.cajan_24676, C.cajan_24684, C.cajan_24714, C.cajan_24731, C.cajan_24809,
C.cajan_24845, C.cajan_25048, C.cajan_25148, C.cajan_25213, C.cajan_25248, C.cajan_25446, C.cajan_25592, C.cajan_25595, C.cajan_25697, C.cajan_25716, C.cajan_25841, C.cajan_25851, C.cajan_25867, C.cajan_25904, C.cajan_25957, C.cajan_26009, C.cajan_26030, C.cajan_26231, C.cajan_26408, C.cajan_26520, C.cajan_26689, C.cajan_26690, C.cajan_26764, C.cajan_26777, C.cajan_26810,
C.cajan_26832, C.cajan_26851, C.cajan_26929, C.cajan_26939, C.cajan_27001, C.cajan_27125, C.cajan_27240, C.cajan_27397, C.cajan_27516, C.cajan_27719, C.cajan_27745, C.cajan_27841, C.cajan_27967, C.cajan_27975, C.cajan_28038, C.cajan_28125, C.cajan_28143, C.cajan_28168, C.cajan_28278, C.cajan_28337, C.cajan_28405, C.cajan_28567, C.cajan_28602, C.cajan_29182, C.cajan_29254,
C.cajan_29328, C.cajan_29384, C.cajan_29458, C.cajan_29541, C.cajan_29851, C.cajan_30035, C.cajan_30068, C.cajan_30069, C.cajan_30167, C.cajan_30334, C.cajan_30385, C.cajan_30557, C.cajan_30705, C.cajan_30706, C.cajan_30848, C.cajan_30931, C.cajan_30999, C.cajan_31006, C.cajan_31052, C.cajan_31129, C.cajan_31227, C.cajan_31253, C.cajan_31323, C.cajan_31384, C.cajan_31473,
C.cajan_31875, C.cajan_32168, C.cajan_32194, C.cajan_32362, C.cajan_32386, C.cajan_32487, C.cajan_32506, C.cajan_32924, C.cajan_32950, C.cajan_33049, C.cajan_33135, C.cajan_33252, C.cajan_33351, C.cajan_33392, C.cajan_33424, C.cajan_33425, C.cajan_33432, C.cajan_33500, C.cajan_33558, C.cajan_33561, C.cajan_33620, C.cajan_33841, C.cajan_34060, C.cajan_34452, C.cajan_34550,
C.cajan_34565, C.cajan_34764, C.cajan_34784, C.cajan_34875, C.cajan_34926, C.cajan_35092, C.cajan_35272, C.cajan_35404, C.cajan_35459, C.cajan_35494, C.cajan_35585, C.cajan_36182, C.cajan_36303, C.cajan_36342, C.cajan_36352, C.cajan_36376, C.cajan_36477, C.cajan_37258, C.cajan_37334, C.cajan_37536, C.cajan_37776, C.cajan_37971, C.cajan_38030, C.cajan_38076, C.cajan_38204,
C.cajan_38222, C.cajan_38224, C.cajan_38226, C.cajan_38228, C.cajan_38408, C.cajan_38484, C.cajan_38509, C.cajan_38535, C.cajan_38801, C.cajan_38912, C.cajan_38913, C.cajan_39059, C.cajan_39155, C.cajan_39279, C.cajan_39344, C.cajan_39449, C.cajan_39545, C.cajan_39553, C.cajan_39554, C.cajan_39694, C.cajan_39740, C.cajan_39923, C.cajan_40327, C.cajan_40618, C.cajan_40909,
C.cajan_40974, C.cajan_41100, C.cajan_41379, C.cajan_41384, C.cajan_41392, C.cajan_41412, C.cajan_41470, C.cajan_41473, C.cajan_41559, C.cajan_41560, C.cajan_42712, C.cajan_42958, C.cajan_42959, C.cajan_43503, C.cajan_44314, C.cajan_44510, C.cajan_44520, C.cajan_44835, C.cajan_45198, C.cajan_45738, C.cajan_46132, C.cajan_46460, C.cajan_47612, C.cajan_48183

Regulon: C.cajan_12749 targets
